Aminopropylcadaverine Biosynthesis (SMP0471923)

Organism: Acinetobacter johnsonii SH046
Category: Metabolite Pathway / Metabolic
Propagated by homology from SMP0002053

Description:
Aminopropylcadaverine, a polyamine, is the final product of aminopropylcadaverine biosynthesis pathway. Polyamines are involved in protein synthesis, DNA and RNA related processes, as well as the facilitation of cell stress resistance and membrane integrity; therefore polyamines are essential for cell growth. In this pathway, L-lysine is produced by lysine biosynthesis, then lysine decarboxylase will convert L-lysine into cadaverine. In the final step, spermidine synthase will catalyze cadaverine and decarboxy-SAM to aminopropylcadaverine as well as 5'-Methylthioadenosine.

Genes in the diagram:
HMPREF0016_01450

Compounds and other labels in the diagram:
5'-Methylthioadenosine; Aminopropylcadaverine; Cadaverine; Carbon dioxide; Decarboxy-SAM; Hydrogen Ion; L-Lysine